Pathway: Cationic antimicrobial peptide (CAMP) resistance - Erythrobacter litoralis DSM 8509
KEGG pathway elq01503
Organism: Erythrobacter litoralis DSM 8509 (Prokaryotes > Bacteria > Alphaproteobacteria > Erythrobacter)
Projected from a reference pathway through KEGG orthologs, so not all of it need apply to this organism.
Class: Human Diseases > Drug resistance: antimicrobial

Interactions and regulation (reference wiring, genes placed by orthology):
- Key: -> activation, -| inhibition, => induced expression, =| repressed expression, --- binding, -+- dissociation, ..> indirect effect, -/- lost interaction, ... state change.
- Ga0102493_111035 [acrA]/Ga0102493_111601 [acrA]/Ga0102493_111629 [acrA] --- Ga0102493_111036 [acrB]/Ga0102493_111602 [acrB]/Ga0102493_111630 [acrB]
- the complex of Ga0102493_111035 [acrA]/Ga0102493_111601 [acrA]/Ga0102493_111629 [acrA] + Ga0102493_111036 [acrB]/Ga0102493_111602 [acrB]/Ga0102493_111630 [acrB] --- Ga0102493_11920 [tolC]

Genes:
- Ga0102493_112399: N-acetylmuramoyl-L-alanine amidase [K01448; EC 3.5.1.28]
- Ga0102493_11533: serine protease Do [K04771; EC 3.4.21.107]
- Ga0102493_111035: RND family efflux transporter, MFP subunit [K03585]
- Ga0102493_111601: RND family efflux transporter, MFP subunit [K03585]
- Ga0102493_111629: membrane fusion protein, multidrug efflux system [K03585]
- Ga0102493_111036: AcrB/AcrD/AcrF family protein [K18138]
- Ga0102493_111602: hydrophobe/amphiphile efflux-1 (HAE1) family protein [K18138]
- Ga0102493_111630: hydrophobic/amphiphilic exporter-1, HAE1 family/multidrug efflux pump [K18138]
- Ga0102493_11920: outer membrane protein [K12340]
